Organism: Corchorus capsularis
Source: CcapsularisCyc enzyme list, placed on PMN pathways by enzyme name (computationally predicted pathway/genome database)

Reactions in order:
1. 2-oxoglutarate + a [2-oxoglutarate dehydrogenase E2 protein] N6-lipoyl-L-lysine + H+ => a [2-oxoglutarate dehydrogenase E2 protein] N6-S-succinyldihydrolipoyl-L-lysine + CO2 (EC 1.2.4.2)
   enzyme: 2-oxoglutarate decarboxylase, encoded by CCACVL1_25266, CCACVL1_25267
   follows step 3
2. coenzyme A + a [2-oxoglutarate dehydrogenase E2 protein] N6-S-succinyldihydrolipoyl-L-lysine => succinyl-CoA + a [2-oxoglutarate dehydrogenase E2 protein] N6-dihydrolipoyl-L-lysine (EC 2.3.1.61)
   enzyme: dihydrolipoyltranssuccinylase, encoded by CCACVL1_11374, CCACVL1_11208, CCACVL1_03444
3. a [2-oxoglutarate dehydrogenase E2 protein] N6-dihydrolipoyl-L-lysine + NAD+ => a [2-oxoglutarate dehydrogenase E2 protein] N6-lipoyl-L-lysine + NADH + H+ (EC 1.8.1.4)
   no enzyme is linked to this step in the database

Genes (5): CCACVL1_25266, CCACVL1_25267, CCACVL1_11374, CCACVL1_11208, CCACVL1_03444

The pathway described above is: 2-oxoglutarate decarboxylation to succinyl-CoA

Identifier: PWY-5084
Synonyms: 2-oxoglutarate dehydrogenase complex; 2-ketoglutarate dehydrogenase complex; 2-oxoglutarate dehydrogenase system; 2-ketoglutarate dehydrogenase system; α-ketoglutarate dehydrogenase system
Pathway class: Respiration
Evidence in the reference record: experimental

Summary (from the reference record of this pathway):
General Information: 2-oxo acid dehydrogenase complexes convert 2-oxo acids to the corresponding acyl-CoA derivatives and produce NADH and CO2 in an irreversible reaction. Five members of this family are known at present, including the pyruvate decarboxylase complex (PDHC, see pyruvate decarboxylation to acetyl CoA), the α-ketoglutarate dehydrogenase complex (OGDHC; this pathway) and the glycine decarboxylase complex (GDHC; see photorespiration). They all function at strategic points in (usually aerobic) catabolic pathways and are subject to stringent control [PMID 9655933]. With the exception of GDHC, the 2-oxo acid dehydrogenase complexes share a common structure. They consist of three main components, namely a 2-oxo acid dehydrogenase (E1), a dihydrolipoamide acyltransferase (E2), and dihydrolipoamide dehydrogenase (E3). In mitochondria, the E1 component is a heterodimer composed of two subunits. E1, which contains a thiamin diphosphate cofactor, catalyzes the binding of the 2-oxo acid to the lipoyl group of E2, which then transfers an acyl group (the nature of the acyl group depends on the particular enzyme) to coenzyme A, forming an acyl-CoA, while reducing the lipoyl group to dihydrolipoyl. E3 then transfers the protons to NAD+, forming NADH and restoring the dihydrolipoyllysine group back to lipoyllysine. The pathway illustrated here presents the reactions catalyzed by the α-ketoglutarate dehydrogenase complex, a key enzyme of the TCA cycle II (plants and fungi). These reactions are summarized by the general reaction 2-oxoglutarate + coenzyme A + NAD+ → succinyl-CoA + CO2 + NADH.
